Pathway: Lysine degradation - Thermosynechococcus sichuanensis
KEGG pathway tsq00310
Organism: Thermosynechococcus sichuanensis (Prokaryotes > Bacteria > Cyanobacteriota > Thermosynechococcus)
Derived from the reference map by orthology, which does not show that the pathway is active here.
Only part of this genome's gene assignments is listed here.
Class: Metabolism > Amino acid metabolism

Reactions
Enzyme N6-(dihydrolipoyl)lysine => Enzyme N6-(lipoyl)lysine. Enzyme N6-(dihydrolipoyl)lysine + NAD+ <=> Enzyme N6-(lipoyl)lysine + NADH + H+ (R07618, EC 1.8.1.4). Catalysed by dihydrolipoyl dehydrogenase: lpdA (D3A95_04015).
